A KEGG organism pathway
Organism: Salinicoccus halodurans (Prokaryotes > Bacteria > Bacilli > Salinicoccus)
Genes are placed on KEGG's reference pathway by orthology. The organism may not use every step.

Reactions
  L-Aspartate => 4-Phospho-L-aspartate. ATP + L-Aspartate <=> ADP + 4-Phospho-L-aspartate (R00480, EC 2.7.2.4). Catalysed by aspartate kinase: AAT16_06555, AAT16_07775.
  Sulfate => Adenylyl sulfate. ATP + Sulfate <=> Diphosphate + Adenylyl sulfate (R00529, EC 2.7.7.4). Catalysed by sulfate adenylyltransferase: sat (AAT16_00280).
  Pyruvate + L-Aspartate 4-semialdehyde => (2S,4S)-4-Hydroxy-2,3,4,5-tetrahydrodipicolinate. L-Aspartate 4-semialdehyde + Pyruvate <=> (2S,4S)-4-Hydroxy-2,3,4,5-tetrahydrodipicolinate + H2O (R10147, EC 4.3.3.7). Catalysed by 4-hydroxy-tetrahydrodipicolinate synthase: AAT16_07765, AAT16_12585, AAT16_12670.
  (2S,4S)-4-Hydroxy-2,3,4,5-tetrahydrodipicolinate => 2,3,4,5-Tetrahydrodipicolinate. 2,3,4,5-Tetrahydrodipicolinate + NAD+ + H2O <=> (2S,4S)-4-Hydroxy-2,3,4,5-tetrahydrodipicolinate + NADH + H+ (R04198, EC 1.17.1.8). Catalysed by 4-hydroxy-tetrahydrodipicolinate reductase: AAT16_07760.
  (2S,4S)-4-Hydroxy-2,3,4,5-tetrahydrodipicolinate => 2,3,4,5-Tetrahydrodipicolinate. 2,3,4,5-Tetrahydrodipicolinate + NADP+ + H2O <=> (2S,4S)-4-Hydroxy-2,3,4,5-tetrahydrodipicolinate + NADPH + H+ (R04199, EC 1.17.1.8). Catalysed by 4-hydroxy-tetrahydrodipicolinate reductase: AAT16_07760.

Other genes on the map
  AAT16_07770: aspartate-semialdehyde dehydrogenase [K00133; EC 1.2.1.11]

Name of this pathway: Monobactam biosynthesis - Salinicoccus halodurans
KEGG pathway shv00261
Class: Metabolism > Biosynthesis of other secondary metabolites
